L-proline degradation into L-glutamate in Advenella kashmirensis W13003

Class: Amino-acid degradation. Proteins placed by automatic annotation (unreviewed entries).

Sub-pathway: L-glutamate from L-proline
Step 2 of 2: L-glutamate gamma-semialdehyde dehydrogenase (EC 1.2.1.88); proline dehydrogenase (EC 1.5.5.2). Genes: putA (W822_10605, V8QV98)
  L-glutamate 5-semialdehyde + NAD(+) + H2O = L-glutamate + NADH + 2 H(+) [RHEA:30235]
  L-proline + a quinone = (S)-1-pyrroline-5-carboxylate + a quinol + H(+) [RHEA:23784]
